Protein glycosylation in Leucobacter triazinivorans

Class: Protein modification. Proteins placed by automatic annotation (unreviewed entries).

Other members. Genes: EVS81_06665 (A0A4P6KKR4)
